Ergothioneine biosynthesis in Kribbella pittospori

Class: Amino-acid biosynthesis. Proteins placed by automatic annotation (unreviewed entries).

Member: glutamate--cysteine ligase (EC 6.3.2.2). Genes: egtA (E0H73_19695, A0A4R0KJ36)
  L-cysteine + L-glutamate + ATP = gamma-L-glutamyl-L-cysteine + ADP + phosphate + H(+) [RHEA:13285]
Member: L-histidine N(alpha)-methyltransferase (EC 2.1.1.44). Genes: egtD (E0H73_19680, A0A4R0KMU7)
  L-histidine + 3 S-adenosyl-L-methionine = hercynine + 3 S-adenosyl-L-homocysteine + 3 H(+) [RHEA:38471]
Member: gamma-glutamyl hercynylcysteine S-oxide synthase (EC 1.14.99.50). Genes: egtB (E0H73_19690, A0A4R0KPT5)
  gamma-L-glutamyl-L-cysteine + hercynine + O2 = gamma-L-glutamyl-hercynylcysteine S-oxide + H2O [RHEA:42672]
Member: gamma-glutamyl hercynylcysteine S-oxide hydrolase (EC 3.5.1.118). Genes: egtC (E0H73_19685, A0A4R0KKD2)
  gamma-L-glutamyl-hercynylcysteine S-oxide + H2O = S-(hercyn-2-yl)-L-cysteine S-oxide + L-glutamate [RHEA:42684]
